# Mitogen-activated protein kinase kinase kinase 7 (Map3k7, UniProt P0C8E4)

Organism: Rattus norvegicus
EC: 2.7.11.25

## Function
Serine/threonine kinase which acts as an essential component of the MAP kinase signal transduction pathway. Plays an important role in the cascades of cellular responses evoked by changes in the environment. Mediates signal transduction of TRAF6, various cytokines including interleukin-1 (IL-1), transforming growth factor-beta (TGFB), TGFB-related factors like BMP2 and BMP4, toll-like receptors (TLR), tumor necrosis factor receptor CD40 and B-cell receptor (BCR). Ceramides are also able to activate MAP3K7/TAK1. Once activated, acts as an upstream activator of the MKK/JNK signal transduction cascade and the p38 MAPK signal transduction cascade through the phosphorylation and activation of several MAP kinase kinases like MAP2K1/MEK1, MAP2K3/MKK3, MAP2K6/MKK6 and MAP2K7/MKK7. These MAP2Ks in turn activate p38 MAPKs, c-jun N-terminal kinases (JNKs) and I-kappa-B kinase complex (IKK). Both p38 MAPK and JNK pathways control the transcription factors activator protein-1 (AP-1), while nuclear factor-kappa B is activated by IKK. MAP3K7 activates also IKBKB and MAPK8/JNK1 in response to TRAF6 signaling and mediates BMP2-induced apoptosis. In osmotic stress signaling, plays a major role in the activation of MAPK8/JNK1, but not that of NF-kappa-B (By similarity). Promotes TRIM5 capsid-specific restriction activity (By similarity).

## Regulation
TNF receptor-associated factor 6 activates (+) Mitogen-activated protein kinase kinase kinase 7
Mitogen-activated protein kinase kinase kinase 7 activates (+) Mitogen-activated protein kinase kinase kinase 14
TNF receptor-associated factor 6 activates (+) [Mitogen-activated protein kinase kinase kinase 7:TAB Complex]
[Mitogen-activated protein kinase kinase kinase 7:TAB Complex] activates (+) Mitogen-activated protein kinase kinase kinase 14
[Mitogen-activated protein kinase kinase kinase 7:TAB Complex] activates (+) Dual specificity mitogen-activated protein kinase kinase 4 and Phosphate
Mitogen-activated protein kinase kinase kinase 7 activates (+) Dual specificity mitogen-activated protein kinase kinase 4 + Phosphate